23S rRNA modification in Paenarthrobacter aurescens TC1 ATCC BAA-1386

Genome GCF_000014925.1 (Actinomycetota); 1 of 12 orthologous groups present.

- RluA, 23S rRNA- or tRNA-specific pseudouridine synthase RluA (COG0564; EC 5.4.99.28;EC 5.4.99.29): AAUR_RS03835 (WP_011773518.1, 309 aa), AAUR_RS08580 (WP_011774426.1, 308 aa)
  uridine(32) in tRNA = pseudouridine(32) in tRNA; uridine(746) in 23S rRNA = pseudouridine(746) in 23S rRNA
Not found in this genome: RlmE (COG0293), RlmF (COG3129), RlmH (COG1576), RlmJ (COG2961), RlmK (COG1092), RlmL (COG0116), RlmM (COG2933), RlmN (COG0820), RlhA (COG0826), MrnC (COG1939), YhaM (COG3481)
